Pathway: Ubiquinone and other terpenoid-quinone biosynthesis - Capnocytophaga sp. H4358
KEGG pathway caph00130
Organism: Capnocytophaga sp. H4358 (Prokaryotes > Bacteria > Bacteroidota > Capnocytophaga)
Derived from the reference map by orthology, which does not show that the pathway is active here.
Class: Metabolism > Metabolism of cofactors and vitamins

[Menaquinone biosynthesis, chorismate (+ polyprenyl-PP) => menaquinol (module M00116, partly present)]
1. Chorismate <=> Isochorismate (R01717, EC 5.4.4.2). Catalysed by isochorismate synthase: CGC49_02590.
2. Isochorismate => 2-Succinyl-5-enolpyruvyl-6-hydroxy-3-cyclohexene-1-carboxylate. Isochorismate + 2-Oxoglutarate <=> 2-Succinyl-5-enolpyruvyl-6-hydroxy-3-cyclohexene-1-carboxylate + CO2 (R08165, EC 2.2.1.9). Catalysed by 2-succinyl-5-enolpyruvyl-6-hydroxy-3-cyclohexene-1-carboxylate synthase: CGC49_09670.
3. 2-Succinyl-5-enolpyruvyl-6-hydroxy-3-cyclohexene-1-carboxylate => (1R,6R)-6-Hydroxy-2-succinylcyclohexa-2,4-diene-1-carboxylate. Reaction R08166. No gene is listed for this step.
4. (1R,6R)-6-Hydroxy-2-succinylcyclohexa-2,4-diene-1-carboxylate => 2-Succinylbenzoate. 2-Succinylbenzoate + H2O <=> (1R,6R)-6-Hydroxy-2-succinylcyclohexa-2,4-diene-1-carboxylate (R04031, EC 4.2.1.113). Catalysed by o-succinylbenzoate synthase: CGC49_10610.
5. 2-Succinylbenzoate => 2-Succinylbenzoyl-CoA. ATP + 2-Succinylbenzoate + CoA <=> AMP + Diphosphate + 2-Succinylbenzoyl-CoA (R04030, EC 6.2.1.26). Catalysed by o-succinylbenzoate---CoA ligase: CGC49_01420.
6. 2-Succinylbenzoyl-CoA <=> 1,4-Dihydroxy-2-naphthoyl-CoA. 2-Succinylbenzoyl-CoA <=> 1,4-Dihydroxy-2-naphthoyl-CoA + H2O (R07263, EC 4.1.3.36). Catalysed by naphthoate synthase: CGC49_09150.
7. 1,4-Dihydroxy-2-naphthoyl-CoA => 1,4-Dihydroxy-2-naphthoate. 1,4-Dihydroxy-2-naphthoyl-CoA + H2O <=> 1,4-Dihydroxy-2-naphthoate + CoA (R07262, EC 3.1.2.28). Catalysed by 1,4-dihydroxy-2-naphthoyl-CoA hydrolase: CGC49_02595.
8. 1,4-Dihydroxy-2-naphthoate + all-trans-Polyprenyl diphosphate => Demethylmenaquinol. all-trans-Polyprenyl diphosphate + 1,4-Dihydroxy-2-naphthoate <=> Demethylmenaquinol + Diphosphate + CO2 (R10757, EC 2.5.1.74). Catalysed by 1,4-dihydroxy-2-naphthoate polyprenyltransferase: CGC49_07655.
9. Demethylmenaquinol => Menaquinol. Demethylmenaquinol + S-Adenosyl-L-methionine <=> Menaquinol + S-Adenosyl-L-homocysteine (R09736, EC 2.1.1.163). Catalysed by demethylmenaquinone methyltransferase / 2-methoxy-6-polyprenyl-1,4-benzoquinol methylase: CGC49_08310.

[Further reactions]
2-Methoxy-6-all-trans-polyprenyl-1,4-benzoquinol => 5-Methoxy-2-methyl-3-(all-trans-polyprenyl)benzene-1,4-diol. S-Adenosyl-L-methionine + 2-Methoxy-6-all-trans-polyprenyl-1,4-benzoquinol <=> S-Adenosyl-L-homocysteine + 5-Methoxy-2-methyl-3-(all-trans-polyprenyl)benzene-1,4-diol (R09737, EC 2.1.1.201). Catalysed by demethylmenaquinone methyltransferase / 2-methoxy-6-polyprenyl-1,4-benzoquinol methylase: CGC49_08310.
2-Polyprenyl-6-methoxy-1,4-benzoquinone + S-Adenosyl-L-methionine <=> 2-Polyprenyl-3-methyl-6-methoxy-1,4-benzoquinone + S-Adenosyl-L-homocysteine (R08774). Catalysed by demethylmenaquinone methyltransferase / 2-methoxy-6-polyprenyl-1,4-benzoquinol methylase: CGC49_08310.
